A KEGG organism pathway
Organism: Candidatus Sulfurimonas baltica (Prokaryotes > Bacteria > Campylobacterota > Sulfurimonas)
Projected from a reference pathway through KEGG orthologs, so not all of it need apply to this organism.

Genes
secY (HUE88_11720): preprotein translocase subunit SecY [K03076]
secE (HUE88_11355): preprotein translocase subunit SecE [K03073]
secG (HUE88_13540): preprotein translocase subunit SecG [K03075]
secD (HUE88_02275): protein translocase subunit SecD [K03072]
secF (HUE88_02280): protein translocase subunit SecF [K03074]
yajC (HUE88_02270): preprotein translocase subunit YajC [K03210]
yidC (HUE88_10360): membrane protein insertase YidC [K03217]
secA (HUE88_06260): preprotein translocase subunit SecA [K03070; EC 7.4.2.8]
ffh (HUE88_10770): signal recognition particle protein [K03106; EC 3.6.5.4]
ftsY (HUE88_08115): signal recognition particle-docking protein FtsY [K03110]
tatA (HUE88_01460): twin-arginine translocase TatA/TatE family subunit [K03116]
tatB (HUE88_10165): Sec-independent protein translocase subunit TatB [K03117]
tatC (HUE88_10170): twin-arginine translocase subunit TatC [K03118]
lepB (HUE88_05265): signal peptidase I [K03100; EC 3.4.21.89]
HUE88_13395: lipoprotein signal peptidase [K03101; EC 3.4.23.36]

Name of this pathway: Protein export - Candidatus Sulfurimonas baltica
KEGG pathway sbal03060
Class: Genetic Information Processing > Folding, sorting and degradation

The protein export is the active transport of proteins from the cytoplasm to the exterior of the cell, or to the periplasmic compartment in Gram-negative bacteria. The sec dependent pathway is the general protein export system that transports newly synthesized proteins into or across the cell membrane. The translocation channel is formed from a conserved trimeric membrane protein complex, called the Sec61/SecY complex. The twin-arginine translocation (Tat) pathway is another protein transport system that transports folded proteins in bacteria, archaea, and chloroplasts. Many Tat systems comprise three functionally different membrane proteins, TatA, TatB, and TatC, but TatA and TatE seem to have overlapping functions, with TatA having by far the more important role.
